A KEGG organism pathway
Organism: Rothia mucilaginosa (Prokaryotes > Bacteria > Actinomycetota > Rothia)
Genes are placed on KEGG's reference pathway by orthology. The organism may not use every step.

## Reaction sequence 1
1) 5-Phospho-alpha-D-ribose 1-diphosphate + L-Glutamine => 5-Phosphoribosylamine. 5-Phosphoribosylamine + Diphosphate + L-Glutamate <=> L-Glutamine + 5-Phospho-alpha-D-ribose 1-diphosphate + H2O (R01072, EC 2.4.2.14). Catalysed by amidophosphoribosyltransferase: RMDY18_02950.
2) 5-Phosphoribosylamine => 5'-Phosphoribosylglycinamide. ATP + 5-Phosphoribosylamine + Glycine <=> ADP + Orthophosphate + 5'-Phosphoribosylglycinamide (R04144, EC 6.3.4.13). Catalysed by phosphoribosylamine---glycine ligase: RMDY18_02990.
3) 5'-Phosphoribosylglycinamide => 5'-Phosphoribosyl-N-formylglycinamide. 10-Formyltetrahydrofolate + 5'-Phosphoribosylglycinamide <=> Tetrahydrofolate + 5'-Phosphoribosyl-N-formylglycinamide (R04325, EC 2.1.2.2). Catalysed by phosphoribosylglycinamide formyltransferase 1: RMDY18_16620.
4) 5'-Phosphoribosyl-N-formylglycinamide => 2-(Formamido)-N1-(5'-phosphoribosyl)acetamidine. ATP + 5'-Phosphoribosyl-N-formylglycinamide + L-Glutamine + H2O <=> ADP + Orthophosphate + 2-(Formamido)-N1-(5'-phosphoribosyl)acetamidine + L-Glutamate (R04463, EC 6.3.5.3). Catalysed by phosphoribosylformylglycinamidine synthase subunit PurS: RMDY18_17760; phosphoribosylformylglycinamidine synthase subunit PurQ / glutaminase: RMDY18_17770; phosphoribosylformylglycinamidine synthase subunit PurL: RMDY18_17790.
5) 2-(Formamido)-N1-(5'-phosphoribosyl)acetamidine => Aminoimidazole ribotide. ATP + 2-(Formamido)-N1-(5'-phosphoribosyl)acetamidine <=> ADP + Orthophosphate + Aminoimidazole ribotide (R04208, EC 6.3.3.1). Catalysed by phosphoribosylformylglycinamidine cyclo-ligase: RMDY18_02940.
6) Aminoimidazole ribotide => 5-Carboxyamino-1-(5-phospho-D-ribosyl)imidazole. ATP + Aminoimidazole ribotide + HCO3- <=> ADP + Orthophosphate + 5-Carboxyamino-1-(5-phospho-D-ribosyl)imidazole (R07404, EC 6.3.4.18). Catalysed by 5-(carboxyamino)imidazole ribonucleotide synthase: RMDY18_16090.
7) 5-Carboxyamino-1-(5-phospho-D-ribosyl)imidazole <=> 1-(5-Phospho-D-ribosyl)-5-amino-4-imidazolecarboxylate (R07405, EC 5.4.99.18). Catalysed by 5-(carboxyamino)imidazole ribonucleotide mutase: RMDY18_16100.
8) 1-(5-Phospho-D-ribosyl)-5-amino-4-imidazolecarboxylate <=> 1-(5'-Phosphoribosyl)-5-amino-4-(N-succinocarboxamide)-imidazole. ATP + 1-(5-Phospho-D-ribosyl)-5-amino-4-imidazolecarboxylate + L-Aspartate <=> ADP + Orthophosphate + 1-(5'-Phosphoribosyl)-5-amino-4-(N-succinocarboxamide)-imidazole (R04591, EC 6.3.2.6). Catalysed by phosphoribosylaminoimidazole-succinocarboxamide synthase: RMDY18_03000.
9) 1-(5'-Phosphoribosyl)-5-amino-4-(N-succinocarboxamide)-imidazole <=> 1-(5'-Phosphoribosyl)-5-amino-4-imidazolecarboxamide. 1-(5'-Phosphoribosyl)-5-amino-4-(N-succinocarboxamide)-imidazole <=> Fumarate + 1-(5'-Phosphoribosyl)-5-amino-4-imidazolecarboxamide (R04559, EC 4.3.2.2). Catalysed by adenylosuccinate lyase: RMDY18_02120.
10) 1-(5'-Phosphoribosyl)-5-amino-4-imidazolecarboxamide => 1-(5'-Phosphoribosyl)-5-formamido-4-imidazolecarboxamide. 10-Formyltetrahydrofolate + 1-(5'-Phosphoribosyl)-5-amino-4-imidazolecarboxamide <=> Tetrahydrofolate + 1-(5'-Phosphoribosyl)-5-formamido-4-imidazolecarboxamide (R04560, EC 2.1.2.3). Catalysed by phosphoribosylaminoimidazolecarboxamide formyltransferase / IMP cyclohydrolase: RMDY18_16610.
11) 1-(5'-Phosphoribosyl)-5-formamido-4-imidazolecarboxamide <=> IMP. IMP + H2O <=> 1-(5'-Phosphoribosyl)-5-formamido-4-imidazolecarboxamide (R01127, EC 3.5.4.10). Catalysed by phosphoribosylaminoimidazolecarboxamide formyltransferase / IMP cyclohydrolase: RMDY18_16610.

## Reaction sequence 2 (genes listed for only part of it)
1) IMP => Xanthosine 5'-phosphate. IMP + NAD+ + H2O <=> Xanthosine 5'-phosphate + NADH + H+ (R01130, EC 1.1.1.205). Catalysed by IMP dehydrogenase: RMDY18_05380, RMDY18_05390.
2) Xanthosine 5'-phosphate => GMP. ATP + Xanthosine 5'-phosphate + Ammonia <=> AMP + Diphosphate + GMP (R01230, EC 6.3.5.2). Catalysed by GMP synthase (glutamine-hydrolysing): RMDY18_05420. Alternatively: ATP + Xanthosine 5'-phosphate + L-Glutamine + H2O <=> AMP + Diphosphate + GMP + L-Glutamate (R01231, EC 6.3.5.2). Catalysed by GMP synthase (glutamine-hydrolysing): RMDY18_05420.
3) GMP <=> GDP. ATP + GMP <=> ADP + GDP (R00332, EC 2.7.4.8). Catalysed by guanylate kinase: RMDY18_09980.
4) GDP <=> GTP. Reaction R00330. No gene is listed for this step.

## Reaction sequence 3 (genes listed for only part of it)
1) IMP => N6-(1,2-Dicarboxyethyl)-AMP. GTP + IMP + L-Aspartate <=> GDP + Orthophosphate + N6-(1,2-Dicarboxyethyl)-AMP (R01135, EC 6.3.4.4). Catalysed by adenylosuccinate synthase: RMDY18_18760.
2) N6-(1,2-Dicarboxyethyl)-AMP => AMP. N6-(1,2-Dicarboxyethyl)-AMP <=> Fumarate + AMP (R01083, EC 4.3.2.2). Catalysed by adenylosuccinate lyase: RMDY18_02120.
3) AMP <=> ADP. ATP + AMP <=> 2 ADP (R00127, EC 2.7.4.3). Catalysed by adenylate kinase: RMDY18_05010.
4) ADP <=> ATP. Reaction R00331. No gene is listed for this step.

## Further reactions
Adenosine => Inosine. Adenosine + H2O <=> Inosine + Ammonia (R01560, EC 3.5.4.4). Catalysed by purine-nucleoside/S-methyl-5'-thioadenosine phosphorylase / adenosine deaminase: RMDY18_13430.
Inosine <=> Hypoxanthine. Inosine + Orthophosphate <=> Hypoxanthine + alpha-D-Ribose 1-phosphate (R01863, EC 2.4.2.1). Catalysed by purine-nucleoside/S-methyl-5'-thioadenosine phosphorylase / adenosine deaminase: RMDY18_13430.
Guanosine <=> Guanine. Guanosine + Orthophosphate <=> Guanine + alpha-D-Ribose 1-phosphate (R02147, EC 2.4.2.1). Catalysed by purine-nucleoside/S-methyl-5'-thioadenosine phosphorylase / adenosine deaminase: RMDY18_13430.
D-Ribose 5-phosphate => 5-Phospho-alpha-D-ribose 1-diphosphate. ATP + D-Ribose 5-phosphate <=> AMP + 5-Phospho-alpha-D-ribose 1-diphosphate (R01049, EC 2.7.6.1). Catalysed by ribose-phosphate pyrophosphokinase: RMDY18_15930.
1-(5'-Phosphoribosyl)-5-amino-4-imidazolecarboxamide <=> 5-Amino-4-imidazolecarboxyamide. 1-(5'-Phosphoribosyl)-5-amino-4-imidazolecarboxamide + Diphosphate <=> 5-Amino-4-imidazolecarboxyamide + 5-Phospho-alpha-D-ribose 1-diphosphate (R04378, EC 2.4.2.7). Catalysed by adenine phosphoribosyltransferase: RMDY18_14170.
Hypoxanthine => IMP. IMP + Diphosphate <=> Hypoxanthine + 5-Phospho-alpha-D-ribose 1-diphosphate (R01132, EC 2.4.2.8). Catalysed by hypoxanthine phosphoribosyltransferase: RMDY18_01500.
dAMP <=> dADP. ATP + dAMP <=> ADP + dADP (R01547, EC 2.7.4.3). Catalysed by adenylate kinase: RMDY18_05010.
AMP <=> Adenine. AMP + Diphosphate <=> Adenine + 5-Phospho-alpha-D-ribose 1-diphosphate (R00190, EC 2.4.2.7). Catalysed by adenine phosphoribosyltransferase: RMDY18_14170.
Adenosine <=> Adenine. Adenosine + Orthophosphate <=> Adenine + alpha-D-Ribose 1-phosphate (R01561, EC 2.4.2.1). Catalysed by purine-nucleoside/S-methyl-5'-thioadenosine phosphorylase / adenosine deaminase: RMDY18_13430.
Xanthine => Xanthosine 5'-phosphate. Xanthosine 5'-phosphate + Diphosphate <=> Xanthine + 5-Phospho-alpha-D-ribose 1-diphosphate (R02142, EC 2.4.2.8). Catalysed by hypoxanthine phosphoribosyltransferase: RMDY18_01500.
ADP => P1,P4-Bis(5'-adenosyl)tetraphosphate. ADP + ATP <=> Orthophosphate + P1,P4-Bis(5'-adenosyl)tetraphosphate (R00126, EC 2.7.7.53). Catalysed by ATP adenylyltransferase: RMDY18_09390.
ADP => dADP. dADP + Thioredoxin disulfide + H2O <=> Thioredoxin + ADP (R02017, EC 1.17.4.1). Catalysed by ribonucleoside-diphosphate reductase alpha chain: RMDY18_09160; ribonucleoside-diphosphate reductase beta chain: RMDY18_09180.
ATP => 3',5'-Cyclic AMP. ATP <=> 3',5'-Cyclic AMP + Diphosphate (R00089, EC 4.6.1.1). Catalysed by adenylate cyclase: RMDY18_15310.
Guanine => GMP. GMP + Diphosphate <=> Guanine + 5-Phospho-alpha-D-ribose 1-diphosphate (R01229, EC 2.4.2.8). Catalysed by hypoxanthine phosphoribosyltransferase: RMDY18_01500.
GDP => dGDP. dGDP + Thioredoxin disulfide + H2O <=> GDP + Thioredoxin (R02019, EC 1.17.4.1). Catalysed by ribonucleoside-diphosphate reductase alpha chain: RMDY18_09160; ribonucleoside-diphosphate reductase beta chain: RMDY18_09180.
dGTP => dGMP. dGTP + H2O <=> dGMP + Diphosphate (R01855, EC 3.6.1.-). Catalysed by XTP/dITP diphosphohydrolase: RMDY18_12620.
dGMP <=> dGDP. ATP + dGMP <=> ADP + dGDP (R02090, EC 2.7.4.8). Catalysed by guanylate kinase: RMDY18_09980.
N6-Succino-2-amino-2'-deoxyadenylate => dZMP. N6-Succino-2-amino-2'-deoxyadenylate <=> dZMP + Fumarate (R12851, EC 4.3.2.2). Catalysed by adenylosuccinate lyase: RMDY18_02120.
dZMP => dZDP. dZMP + ATP <=> dZDP + ADP (R12852, EC 2.7.4.8). Catalysed by guanylate kinase: RMDY18_09980.
GTP => Guanosine 3'-diphosphate 5'-triphosphate. ATP + GTP <=> AMP + Guanosine 3'-diphosphate 5'-triphosphate (R00429, EC 2.7.6.5). Catalysed by GTP diphosphokinase / guanosine-3',5'-bis(diphosphate) 3'-diphosphatase: RMDY18_09540.
Guanosine 3'-diphosphate 5'-triphosphate <=> Guanosine 3',5'-bis(diphosphate). Guanosine 3'-diphosphate 5'-triphosphate + H2O <=> Guanosine 3',5'-bis(diphosphate) + Orthophosphate (R03409, EC 3.6.1.11, 3.6.1.40). Catalysed by exopolyphosphatase / guanosine-5'-triphosphate,3'-diphosphate pyrophosphatase: RMDY18_03480, RMDY18_16330.
Guanosine 3',5'-bis(diphosphate) <=> GDP. Guanosine 3',5'-bis(diphosphate) + H2O <=> GDP + Diphosphate (R00336, EC 3.1.7.2). Catalysed by GTP diphosphokinase / guanosine-3',5'-bis(diphosphate) 3'-diphosphatase: RMDY18_09540.
GTP => 3',5'-Cyclic GMP. GTP <=> 3',5'-Cyclic GMP + Diphosphate (R00434, EC 4.6.1.1). Catalysed by adenylate cyclase: RMDY18_15310.
ITP => IMP. ITP + H2O <=> IMP + Diphosphate (R00720, EC 3.6.1.66). Catalysed by XTP/dITP diphosphohydrolase: RMDY18_12620.
XTP => Xanthosine 5'-phosphate. XTP + H2O <=> Xanthosine 5'-phosphate + Diphosphate (R02720, EC 3.6.1.66). Catalysed by XTP/dITP diphosphohydrolase: RMDY18_12620.
dITP => 2'-Deoxyinosine 5'-phosphate. dITP + H2O <=> 2'-Deoxyinosine 5'-phosphate + Diphosphate (R03531, EC 3.6.1.66). Catalysed by XTP/dITP diphosphohydrolase: RMDY18_12620.
Adenylyl sulfate => P1,P4-Bis(5'-adenosyl)tetraphosphate. Adenylyl sulfate + ATP <=> Sulfate + P1,P4-Bis(5'-adenosyl)tetraphosphate (R01618, EC 2.7.7.53). Catalysed by ATP adenylyltransferase: RMDY18_09390.

This pathway is Purine metabolism - Rothia mucilaginosa.
KEGG pathway rmu00230
Class: Metabolism > Nucleotide metabolism

## Modules complete in this genome
De novo purine biosynthesis, PRPP + glutamine => IMP (M00048)
PRPP biosynthesis, ribose-5P => PRPP (M00005)
